Peptidoglycan biosynthesis in Phytoactinopolyspora halotolerans

Class: Cell wall biogenesis. Proteins placed by automatic annotation (unreviewed entries).

Member: D-alanine--D-alanine ligase (EC 6.3.2.4). Genes: ddl (G1H10_00740, A0A6L9S208), ddl (G1H10_26000, A0A6L9SE10), ddl (G1H10_28720, A0A6L9SJB5)
  2 D-alanine + ATP = D-alanyl-D-alanine + ADP + phosphate + H(+) [RHEA:11224]
Member: UDP-N-acetylmuramate dehydrogenase (EC 1.3.1.98). Genes: murB (G1H10_08830, A0A6L9S491)
  UDP-N-acetyl-alpha-D-muramate + NADP(+) = UDP-N-acetyl-3-O-(1-carboxyvinyl)-alpha-D-glucosamine + NADPH + H(+) [RHEA:12248]
Member: glutamate racemase (EC 5.1.1.3). Genes: murI (G1H10_15530, A0A6L9S983)
  L-glutamate = D-glutamate [RHEA:12813]
Member: UDP-N-acetylmuramoyl-L-alanine--D-glutamate ligase (EC 6.3.2.9). Genes: murD (G1H10_23280, A0A6L9SF12)
  UDP-N-acetyl-alpha-D-muramoyl-L-alanine + D-glutamate + ATP = UDP-N-acetyl-alpha-D-muramoyl-L-alanyl-D-glutamate + ADP + phosphate + H(+) [RHEA:16429]
Member: UDP-N-acetylglucosamine 1-carboxyvinyltransferase (EC 2.5.1.7). Genes: murA (G1H10_10395, A0A6L9S6D3)
  phosphoenolpyruvate + UDP-N-acetyl-alpha-D-glucosamine = UDP-N-acetyl-3-O-(1-carboxyvinyl)-alpha-D-glucosamine + phosphate [RHEA:18681]
Member: UDP-N-acetylmuramate--L-alanine ligase (EC 6.3.2.8). Genes: murC (G1H10_23295, A0A6L9SEM3)
  UDP-N-acetyl-alpha-D-muramate + L-alanine + ATP = UDP-N-acetyl-alpha-D-muramoyl-L-alanine + ADP + phosphate + H(+) [RHEA:23372]
Member: UDP-N-acetylmuramoyl-L-alanyl-D-glutamate--2,6-diaminopimelate ligase (EC 6.3.2.13). Genes: murE (G1H10_23265, A0A6L9SES9)
  UDP-N-acetyl-alpha-D-muramoyl-L-alanyl-D-glutamate + meso-2,6-diaminopimelate + ATP = UDP-N-acetyl-alpha-D-muramoyl-L-alanyl-gamma-D-glutamyl-meso-2,6-diaminopimelate + ADP + phosphate + H(+) [RHEA:23676]
Member: UDP-N-acetylmuramoyl-tripeptide--D-alanyl-D-alanine ligase (EC 6.3.2.10). Genes: murF (G1H10_23270, A0A6L9SDE0)
  D-alanyl-D-alanine + UDP-N-acetyl-alpha-D-muramoyl-L-alanyl-gamma-D-glutamyl-meso-2,6-diaminopimelate + ATP = UDP-N-acetyl-alpha-D-muramoyl-L-alanyl-gamma-D-glutamyl-meso-2,6-diaminopimeloyl-D-alanyl-D-alanine + ADP + phosphate + H(+) [RHEA:28374]
Member: phospho-N-acetylmuramoyl-pentapeptide-transferase (EC 2.7.8.13). Genes: mraY (G1H10_23275, A0A6L9SG86), mraY (G1H10_31025, A0A6L9SGU1)
  UDP-N-acetyl-alpha-D-muramoyl-L-alanyl-gamma-D-glutamyl-meso-2,6-diaminopimeloyl-D-alanyl-D-alanine + di-trans,octa-cis-undecaprenyl phosphate = di-trans,octa-cis-undecaprenyl diphospho-N-acetyl-alpha-D-muramoyl-L-alanyl-D-glutamyl-meso-2,6-diaminopimeloyl-D-alanyl-D-alanine + UMP [RHEA:28386]
Member: undecaprenyldiphospho-muramoylpentapeptide beta-N-acetylglucosaminyltransferase (EC 2.4.1.227). Genes: murG (G1H10_23290, A0A6L9SD93)
  di-trans,octa-cis-undecaprenyl diphospho-N-acetyl-alpha-D-muramoyl-L-alanyl-D-glutamyl-meso-2,6-diaminopimeloyl-D-alanyl-D-alanine + UDP-N-acetyl-alpha-D-glucosamine = di-trans,octa-cis-undecaprenyl diphospho-[N-acetyl-alpha-D-glucosaminyl-(1->4)]-N-acetyl-alpha-D-muramoyl-L-alanyl-D-glutamyl-meso-2,6-diaminopimeloyl-D-alanyl-D-alanine + UDP + H(+) [RHEA:31227]
Other members. Genes: G1H10_01660 (A0A6L9S1E3), G1H10_02675 (A0A6L9S212), G1H10_28505 (A0A6L9SHK0)
